A KEGG organism pathway
Organism: Cynoglossus semilaevis (tongue sole) (Eukaryotes > Animals > Fishes > other Teleostei)
Genes are placed on KEGG's reference pathway by orthology. The organism may not use every step.

Genes
* dpp4 (103389443): dipeptidyl peptidase 4-like [K01278; EC 3.4.14.5]
* fap (103392157): dipeptidyl peptidase 4-like [K01278; EC 3.4.14.5]
* 103377298: melanoma receptor tyrosine-protein kinase-like [K04361; EC 2.7.10.1]
* egfra (103396351): epidermal growth factor receptor isoform X1 [K04361; EC 2.7.10.1]
* cldn11b (103377185): claudin-11 [K06087]
* cldn23l (103377773): claudin-23-like [K06087]
* 103377858: claudin-3-like [K06087]
* 103377859: claudin-3-like [K06087]
* 103377860: claudin-4-like [K06087]
* 103377861: claudin-4-like [K06087]
* 103377862: claudin-4-like [K06087]
* cldnf (103377863): claudin-4-like [K06087]
* 103377864: claudin-4-like [K06087]
* 103377865: claudin-4-like [K06087]
* 103377869: claudin-4-like [K06087]
* 103378145: claudin-17-like [K06087]
* cldn8.2 (103378146): claudin-8-like [K06087]
* cldn8.1 (103378147): claudin-8-like [K06087]
* 103378337: claudin-19-like [K06087]
* cldn11a (103379865): claudin-11-like [K06087]
* 103381348: claudin-20-like [K06087]
* 103384102: claudin-20-like [K06087]
* cldn19 (103386640): claudin-19 isoform X1 [K06087]
* cldn15a (103388068): claudin-15 [K06087]
* cldn12 (103388174): LOW QUALITY PROTEIN: claudin-12 [K06087]
* cldn10d (103389426): claudin-10-like isoform X1 [K06087]
* 103389483: claudin-23-like [K06087]
* 103389514: claudin-34-like [K06087]
* cldn10e (103389774): claudin-10-like [K06087]
* cldn10a (103389775): claudin-10-like [K06087]
* 103389840: putative claudin-24 [K06087]
* cldn5b (103389932): claudin-5-like [K06087]
* cldn7a (103391400): claudin-7-A [K06087]
* 103391832: claudin-10-like [K06087]
* cldn10l2 (103391833): claudin-10-like [K06087]
* 103391834: claudin-10-like isoform X1 [K06087]
* 103392278: claudin-14-like [K06087]
* cldni (103392689): claudin-4-like [K06087]
* cldnk (103392700): claudin-6-like [K06087]
* cldn34a (103392812): claudin-34 [K06087]
* 103392917: claudin-22-like [K06087]
* 103393253: claudin-7-like [K06087]
* cldn35 (103394003): claudin-4-like [K06087]
* 103394751: claudin-7-B-like [K06087]
* 103395006: claudin-4-like [K06087]
* 103395007: claudin-4-like [K06087]
* 103395008: claudin-4-like [K06087]
* 103395009: claudin-like protein ZF-A89 [K06087]
* 103395011: claudin-4-like [K06087]
* 103395012: claudin-4-like [K06087]
* 103395015: claudin-3-like [K06087]
* 103395016: claudin-4-like [K06087]
* 103395017: claudin-4-like [K06087]
* cldn2 (103395133): claudin-2 [K06087]
* 103395695: claudin-15-like [K06087]
* cldn1 (103396122): claudin-1 [K06087]
* cldn15la (103396842): claudin-15-like [K06087]
* cldn26 (103397301): putative claudin-24 [K06087]
* cldn5a (103397779): claudin-5 [K06087]
* 103399521: claudin-4-like [K06087]
* oclnb (103397562): occludin-like [K06088]
* hspg2 (103385274): basement membrane-specific heparan sulfate proteoglycan core protein isoform X7 [K06255]
* cd9a (103380062): CD9 antigen-like isoform X1 [K06460]
* cd9 (103382534): CD9 antigen isoform X1 [K06460]
* cd9r (103393380): CD9 antigen-like [K06460]
* cd63 (103385569): CD63 antigen [K06497]
* 103379030: CD81 protein [K06508]
* 103380211: CD81 antigen-like [K06508]
* lamp1 (103378644): lysosome-associated membrane glycoprotein 1 [K06528]
* lamp2 (103390553): lysosome-associated membrane glycoprotein 2 [K06528]
* 103391683: lysosome-associated membrane glycoprotein 1-like isoform X1 [K06528]
* epcam (103386894): epithelial cell adhesion molecule [K06737]
* tsg101a (103380385): tumor susceptibility gene 101 protein isoform X1 [K12183]
* chmp4b (103384511): charged multivesicular body protein 4b [K12194]
* 103386781: charged multivesicular body protein 4b [K12194]
* 103376678: LOW QUALITY PROTEIN: vacuolar protein sorting-associated protein 4B-like [K12196]
* vps4a (103379733): vacuolar protein sorting-associated protein 4A [K12196]
* vps4b (103396179): vacuolar protein sorting-associated protein 4B isoform X1 [K12196]
* chmp1a (103379780): charged multivesicular body protein 1a [K12197]
* 103391323: charged multivesicular body protein 1b-like [K12197]
* chmp1b (103395588): charged multivesicular body protein 1b [K12197]
* pdcd6ip (103394351): programmed cell death 6-interacting protein isoform X1 [K12200]
* 103383992: low-density lipoprotein receptor-like isoform X1 [K12473]
* ldlra (103393733): low-density lipoprotein receptor [K12473]
* scarb1 (103389662): scavenger receptor class B member 1 isoform X2 [K13885]
* slc10a1 (103393252): solute carrier family 10 (sodium/bile acid cotransporter), member 1 [K14341]
* chmp7 (103398939): charged multivesicular body protein 7 [K15053]
* ist1 (103378710): vacuolar protein sorting-associated protein IST1 [K19476]
* tgoln2 (103397349): trans-Golgi network integral membrane protein [K27870]

The pathway described above: Virion - Hepatitis viruses - Cynoglossus semilaevis (tongue sole)
KEGG pathway csem03272
Class: Genetic Information Processing > Information processing in viruses
